Organism: Jatropha curcas
Source: PlantRegMap (part 2 of 3)
Method: promoter scan with the factor's binding motif, no further support

Genes with the motif in their promoter, continued:
Jcr4U29613.10, Jcr4S00961.50, Jcr4S03701.20, Jcr4S19945.20, Jcr4S19138.20, Jcr4S02012.10, Jcr4S28323.10, Jcr4S24868.10, Jcr4S10046.20, Jcr4S16029.10, Jcr4S00135.180, Jcr4S08406.10, Jcr4S14610.10, Jcr4S00155.60, Jcr4S16845.20, Jcr4S04353.20, Jcr4S20775.10, Jcr4S15928.20, Jcr4S00665.140, Jcr4S08249.10, Jcr4S09734.20, Jcr4S01616.20, Jcr4S00675.40, Jcr4S09103.20, Jcr4S01003.80,
Jcr4S00005.180, Jcr4S01062.60, Jcr4S00494.10, Jcr4S08191.10, Jcr4S02995.30, Jcr4S00036.50, Jcr4S00167.40, Jcr4S02125.20, Jcr4S02861.40, Jcr4S09782.20, Jcr4S11461.40, Jcr4S03832.10, Jcr4S00077.140, Jcr4S26617.20, Jcr4S20317.10, Jcr4S06413.10, Jcr4S16298.10, Jcr4S05150.10, Jcr4S00137.140, Jcr4S06595.20, Jcr4S03762.60, Jcr4S06165.20, Jcr4U29560.10, Jcr4S00636.30, Jcr4S00917.40,
Jcr4S00591.90, Jcr4S00361.60, Jcr4S02992.40, Jcr4S00613.50, Jcr4S00445.80, Jcr4S16472.10, Jcr4S02379.10, Jcr4S00456.50, Jcr4S01153.40, Jcr4S03790.20, Jcr4S13695.20, Jcr4S06385.10, Jcr4S00247.110, Jcr4S03221.10, Jcr4S16219.20, Jcr4S26403.30, Jcr4S12783.10, Jcr4S03039.30, Jcr4S08551.10, Jcr4S10549.10, Jcr4S06047.20, Jcr4S09110.10, Jcr4S11738.20, Jcr4S00745.10, Jcr4S05937.20,
Jcr4S27392.10, Jcr4S00811.40, Jcr4S00036.180, Jcr4S00661.100, Jcr4S00447.20, Jcr4U28881.30, Jcr4U30887.10, Jcr4U30162.10, Jcr4S28333.10, Jcr4S00401.40, Jcr4S23724.10, Jcr4S00002.240, Jcr4S10040.20, Jcr4U28880.20, Jcr4S01147.20, Jcr4S12927.10, Jcr4S02532.30, Jcr4S00037.100, Jcr4S03878.20, Jcr4U34292.10, Jcr4S09847.10, Jcr4S00254.70, Jcr4S11203.20, Jcr4S07242.60, Jcr4S01621.90,
Jcr4S02843.140, Jcr4S21325.20, Jcr4S00374.50, Jcr4S00215.40, Jcr4S14674.20, Jcr4S01297.30, Jcr4S01445.50, Jcr4S05298.10, Jcr4S16278.40, Jcr4S16792.10, Jcr4S16522.10, Jcr4S00910.50, Jcr4S10812.20, Jcr4U30739.10, Jcr4S08203.20, Jcr4S01159.50, Jcr4S28077.10, Jcr4S20804.20, Jcr4S00699.90, Jcr4S09296.10, Jcr4S26053.20, Jcr4S01580.20, Jcr4S00328.30, Jcr4S00383.10, Jcr4S07297.30,
Jcr4S16059.10, Jcr4S05943.70, Jcr4U34294.10, Jcr4S05302.10, Jcr4S12396.20, Jcr4S15788.10, Jcr4S12539.20, Jcr4S01408.30, Jcr4S13141.20, Jcr4S15774.40, Jcr4S09759.10, Jcr4S00011.10, Jcr4S23924.10, Jcr4S02445.20, Jcr4S01234.60, Jcr4S04880.10, Jcr4S00502.40, Jcr4S00253.110, Jcr4S03522.20, Jcr4S25441.20, Jcr4S07397.10, Jcr4S00615.20, Jcr4S02499.20, Jcr4S04429.10, Jcr4S23586.10,
Jcr4S01151.60, Jcr4S00105.200, Jcr4S04041.40, Jcr4U32159.10, Jcr4U28854.10, Jcr4S27448.10, Jcr4S00022.210, Jcr4S06082.20, Jcr4S09442.60, Jcr4U28938.10, Jcr4S21455.10, Jcr4S15639.20, Jcr4S10764.30, Jcr4S00770.60, Jcr4S11050.30, Jcr4S11788.20, Jcr4S28097.10, Jcr4S03237.20, Jcr4S20253.30, Jcr4S05130.40, Jcr4S12596.10, Jcr4S00139.60, Jcr4U31036.20, Jcr4S00008.440, Jcr4S01519.20,
Jcr4S18470.10, Jcr4S16074.20, Jcr4S08302.10, Jcr4S00059.20, Jcr4S00865.70, Jcr4U30075.10, Jcr4S24671.10, Jcr4S25476.40, Jcr4S00227.110, Jcr4S10926.30, Jcr4S28526.30, Jcr4S04274.40, Jcr4S25977.10, Jcr4S01126.10, Jcr4S00307.30, Jcr4S02494.10, Jcr4U32164.20, Jcr4S09356.40, Jcr4U33091.10, Jcr4S05720.10, Jcr4S03530.30, Jcr4S00543.150, Jcr4S07621.10, Jcr4S09810.10, Jcr4S00329.70,
Jcr4S05416.20, Jcr4S03236.40, Jcr4S04733.30, Jcr4S03762.50, Jcr4S18961.30, Jcr4S05493.30, Jcr4S00149.100, Jcr4S03255.30, Jcr4S00141.150, Jcr4S00491.50, Jcr4S03193.40, Jcr4S01062.40, Jcr4S05762.30, Jcr4S20810.10, Jcr4S02959.10, Jcr4S13706.20, Jcr4S08015.30, Jcr4S00520.50, Jcr4S00534.100, Jcr4S27392.20, Jcr4S02411.10, Jcr4S02245.70, Jcr4U38077.10, Jcr4S26984.20, Jcr4S14503.10,
Jcr4S18378.20, Jcr4S09864.40, Jcr4U32042.10, Jcr4S20825.30, Jcr4S00575.70, Jcr4S02527.10, Jcr4S06012.10, Jcr4S02869.50, Jcr4S28466.10, Jcr4S13058.10, Jcr4U29086.10, Jcr4S17340.10, Jcr4S09689.30, Jcr4S06412.30, Jcr4S06285.50, Jcr4S00126.110, Jcr4S04391.10, Jcr4S01359.20, Jcr4S00126.10, Jcr4U32638.10, Jcr4S02654.10, Jcr4S14468.20, Jcr4S07063.20, Jcr4S14520.20, Jcr4S02433.10,
Jcr4S03199.10, Jcr4U31515.10, Jcr4S09386.10, Jcr4S00210.50, Jcr4S02701.20, Jcr4S03417.10, Jcr4S04382.20, Jcr4S18647.10, Jcr4S00844.20, Jcr4S27179.20, Jcr4S06887.10, Jcr4S05097.20, Jcr4S11478.10, Jcr4S06321.40, Jcr4S13281.10, Jcr4S18751.10, Jcr4S00352.60, Jcr4S00004.30, Jcr4S05684.20, Jcr4S16897.20, Jcr4S01361.50, Jcr4S00591.100, Jcr4U32850.10, Jcr4U31025.20, Jcr4S16375.10,
Jcr4S21860.10, Jcr4S20400.20, Jcr4S28474.10, Jcr4S01431.40, Jcr4S03294.10, Jcr4S21018.10, Jcr4S28183.10, Jcr4S04380.50, Jcr4S07479.20, Jcr4S01921.20, Jcr4S00055.50, Jcr4S00446.60, Jcr4S01176.60, Jcr4S03195.40, Jcr4S06872.10, Jcr4S00619.60, Jcr4S09363.20, Jcr4U31424.10, Jcr4S15102.30, Jcr4U33413.20, Jcr4U30617.10, Jcr4S01431.110, Jcr4S09777.30, Jcr4S01113.20, Jcr4U33452.10,
Jcr4S00668.20, Jcr4S00066.50, Jcr4S26163.20, Jcr4S04198.20, Jcr4S00575.60, Jcr4U32245.10, Jcr4S06868.30, Jcr4S02234.90, Jcr4S03810.50, Jcr4S25481.20, Jcr4S22460.10, Jcr4U34567.10, Jcr4U33119.10, Jcr4S07191.40, Jcr4S01193.100, Jcr4S04419.20, Jcr4S11410.30, Jcr4S00712.150, Jcr4U31088.30, Jcr4S05089.10, Jcr4S13467.10, Jcr4S00504.50, Jcr4S06806.20, Jcr4U29275.10, Jcr4S16809.20,
Jcr4S00700.50, Jcr4S03268.10, Jcr4S11201.20, Jcr4S01431.20, Jcr4S01030.100, Jcr4U35633.10, Jcr4S03557.30, Jcr4S14379.10, Jcr4S00535.130, Jcr4S05974.10, Jcr4S14855.10, Jcr4S03053.40, Jcr4U30658.10, Jcr4S01272.60, Jcr4S16959.40, Jcr4S06049.20, Jcr4S04628.20, Jcr4S02836.50, Jcr4S01254.50, Jcr4U30147.10, Jcr4S08518.10, Jcr4S01177.20, Jcr4S00545.30, Jcr4S23487.10, Jcr4S01176.70,
Jcr4S21982.10, Jcr4S04209.20, Jcr4U39001.10, Jcr4S00770.130, Jcr4S06784.30, Jcr4S19040.10, Jcr4S00175.40, Jcr4U31682.10, Jcr4S00138.20, Jcr4S26892.20, Jcr4S04091.30, Jcr4S03406.40, Jcr4S07223.40, Jcr4S04864.10, Jcr4S16154.10, Jcr4S01391.20, Jcr4U34587.10, Jcr4S11363.20, Jcr4S14000.10, Jcr4S21905.10, Jcr4S00781.30, Jcr4S03258.30, Jcr4S21330.30, Jcr4S13934.10, Jcr4S11280.10,
Jcr4S01671.40, Jcr4S01654.10, Jcr4S00574.80, Jcr4S28359.20, Jcr4S00900.40, Jcr4U29029.20, Jcr4S00412.10, Jcr4S16826.20, Jcr4S01040.50, Jcr4S00378.80, Jcr4S00677.20, Jcr4U34326.10, Jcr4S04255.10, Jcr4S05417.30, Jcr4S19596.10, Jcr4S04676.10, Jcr4S00390.30, Jcr4S00314.70, Jcr4S03183.40, Jcr4S00431.20, Jcr4S01490.10, Jcr4S06153.10, Jcr4S04496.10, Jcr4S02542.30, Jcr4U29883.20,
Jcr4S00003.280, Jcr4S04779.20, Jcr4S15426.10, Jcr4S11330.10, Jcr4S01016.10, Jcr4S06839.10, Jcr4S21302.30, Jcr4S02098.10, Jcr4U29179.30, Jcr4S16470.10, Jcr4S08338.30, Jcr4S04174.20, Jcr4S14188.10, Jcr4S06798.10, Jcr4S07126.10, Jcr4S00098.130, Jcr4S00084.210, Jcr4S11591.30, Jcr4S07295.40, Jcr4U33490.10, Jcr4S04836.20, Jcr4U31493.10, Jcr4S01675.30, Jcr4S25603.10, Jcr4S00156.90,
Jcr4S00606.30, Jcr4S00712.130, Jcr4S13487.10, Jcr4S12549.20, Jcr4S20766.20, Jcr4S00867.110, Jcr4S00432.10, Jcr4S16063.40, Jcr4S09086.20, Jcr4S15106.10, Jcr4S25708.10, Jcr4S04166.30, Jcr4S02769.50, Jcr4S01351.40, Jcr4S00306.110, Jcr4S04408.60, Jcr4S02729.30, Jcr4S03288.30, Jcr4S26630.20, Jcr4S19792.20, Jcr4S03475.10, Jcr4S21550.10, Jcr4S03484.10, Jcr4S11591.40, Jcr4S04749.20,
Jcr4S00304.70, Jcr4S01101.90, Jcr4S02301.20, Jcr4S02595.10, Jcr4S18951.10, Jcr4S12558.10, Jcr4S25684.10, Jcr4S28375.20, Jcr4S09536.10, Jcr4S01538.20, Jcr4S03140.50, Jcr4S02335.10, Jcr4S09774.10, Jcr4S17450.10, Jcr4S00205.40, Jcr4S17499.20, Jcr4S04834.10, Jcr4S00170.40, Jcr4S06589.10, Jcr4S00951.50, Jcr4S07928.10, Jcr4S00090.90, Jcr4S01270.90, Jcr4S05466.40, Jcr4S03959.50,
Jcr4S08174.20, Jcr4U33767.10, Jcr4S02230.10, Jcr4S07989.20, Jcr4S04097.10, Jcr4S09308.20, Jcr4S08338.40, Jcr4S26116.20, Jcr4S15735.10, Jcr4S06706.30, Jcr4S26802.10, Jcr4S19466.10, Jcr4S01573.50, Jcr4S12983.20, Jcr4S08819.10, Jcr4S07282.10, Jcr4S05524.10, Jcr4S02288.50, Jcr4S00880.20, Jcr4S13149.20, Jcr4S10164.10, Jcr4S00122.170, Jcr4S00803.20, Jcr4U31180.20, Jcr4S01039.10,
Jcr4S13537.30, Jcr4S04323.20, Jcr4S13849.20, Jcr4S01420.30, Jcr4S11719.20, Jcr4S00578.90, Jcr4S00218.120, Jcr4S07191.10, Jcr4S23164.10, Jcr4S26918.10, Jcr4S18162.10, Jcr4S01382.30, Jcr4S07803.10, Jcr4S04489.10, Jcr4S05465.10, Jcr4U34970.10, Jcr4S11172.10, Jcr4U34365.10, Jcr4S11149.10, Jcr4S00193.70, Jcr4S00296.200, Jcr4S27610.10, Jcr4S08230.20, Jcr4S00273.140, Jcr4S21600.30,
Jcr4U28980.30, Jcr4S01338.30, Jcr4S00909.50, Jcr4S00004.290, Jcr4S00945.100, Jcr4S14809.10, Jcr4S04250.30, Jcr4S27919.10, Jcr4S20916.30, Jcr4S20187.10, Jcr4S07975.30, Jcr4S00063.180, Jcr4S06351.40, Jcr4S16403.20, Jcr4S08880.10, Jcr4S00213.70, Jcr4S02546.30, Jcr4S04925.40, Jcr4S02351.40, Jcr4S02695.30, Jcr4S00141.40, Jcr4S00798.70, Jcr4U34669.10, Jcr4S00094.110, Jcr4U28974.30,
Jcr4S10895.10, Jcr4S18231.10, Jcr4S00337.20, Jcr4S20546.30, Jcr4S00713.50, Jcr4S10428.10, Jcr4S10091.10, Jcr4S22461.10, Jcr4U34133.10, Jcr4S05522.30, Jcr4S04362.40, Jcr4S28299.60, Jcr4S02650.60, Jcr4S01592.20, Jcr4S08355.40, Jcr4S00375.120, Jcr4S20312.20, Jcr4S00003.250, Jcr4U29031.20, Jcr4S05508.10, Jcr4S00049.100, Jcr4U30004.10, Jcr4S28459.30, Jcr4S27908.10, Jcr4S26899.10,
Jcr4S02405.50, Jcr4S00079.30, Jcr4S09376.20, Jcr4S07159.10, Jcr4S02892.10, Jcr4S02510.30, Jcr4S00703.10, Jcr4S05633.10, Jcr4S11023.10, Jcr4S07189.10, Jcr4S19703.20, Jcr4S09397.10, Jcr4S06348.50, Jcr4S11265.40, Jcr4S18039.10, Jcr4S01666.50, Jcr4U29919.20, Jcr4S04509.10, Jcr4S00655.90, Jcr4S09326.20, Jcr4S10928.20, Jcr4S09864.10, Jcr4S11844.20, Jcr4S00215.50, Jcr4S00209.160,
Jcr4S05451.10, Jcr4S07420.10, Jcr4S07091.10, Jcr4S21298.10, Jcr4S16547.10, Jcr4S16196.10, Jcr4S21168.30, Jcr4S03190.20, Jcr4S20522.20, Jcr4U30668.10, Jcr4S21348.20, Jcr4S00292.20, Jcr4S02924.40, Jcr4S20200.20, Jcr4U29356.10, Jcr4S00066.200, Jcr4S08185.20, Jcr4S00193.60, Jcr4U30653.10, Jcr4U33552.10, Jcr4S20426.20, Jcr4S00126.90, Jcr4S02169.40, Jcr4S24576.10, Jcr4S01475.30,
Jcr4U28813.10, Jcr4S15458.10, Jcr4U35194.10, Jcr4S13775.10, Jcr4S21388.20, Jcr4S08284.40, Jcr4S08198.10, Jcr4S04918.10, Jcr4S02822.20, Jcr4S00256.60, Jcr4S05413.10, Jcr4S04301.30, Jcr4U32843.10, Jcr4S00080.110, Jcr4S20746.10, Jcr4S02320.40, Jcr4S02955.20, Jcr4S04243.40, Jcr4S02763.20, Jcr4S19928.10, Jcr4S00898.60, Jcr4S08321.10, Jcr4S14856.20, Jcr4S00191.30, Jcr4S20357.30,
Jcr4S06831.10, Jcr4U34374.10, Jcr4S21269.20, Jcr4S01290.20, Jcr4S22344.10, Jcr4U34649.10, Jcr4S02621.10, Jcr4U39004.10, Jcr4S20279.20, Jcr4S24999.10, Jcr4S01568.40, Jcr4S01518.70, Jcr4U34555.10, Jcr4S07204.30, Jcr4S06975.40, Jcr4S13697.30, Jcr4S02653.10, Jcr4S07994.20, Jcr4S14013.20, Jcr4S01813.40, Jcr4S12539.30, Jcr4S06784.50, Jcr4S03957.40, Jcr4S06593.10, Jcr4S07966.20,
Jcr4S01445.20, Jcr4S26663.10, Jcr4U31011.30, Jcr4S26364.10, Jcr4S19926.10, Jcr4S02124.10, Jcr4U34526.10, Jcr4S00105.90, Jcr4S00353.40, Jcr4S07981.40, Jcr4S06774.10, Jcr4S03890.30, Jcr4S01414.80, Jcr4S03152.20, Jcr4U30683.10, Jcr4S09551.10, Jcr4S20124.10, Jcr4S02362.80, Jcr4S06725.30, Jcr4S03514.30, Jcr4S09826.10, Jcr4S01153.30, Jcr4S00072.110, Jcr4S00017.10, Jcr4S00778.60,
Jcr4S02506.10, Jcr4S00785.110, Jcr4S08790.10, Jcr4S06148.40, Jcr4S24171.30, Jcr4S03569.40, Jcr4S05156.10, Jcr4S27117.10, Jcr4S00072.130, Jcr4S18860.10, Jcr4S00991.40, Jcr4S00899.30, Jcr4S05824.20, Jcr4S20635.20, Jcr4S02509.10, Jcr4S09857.50, Jcr4S00835.30, Jcr4S03325.50, Jcr4S06578.20, Jcr4S01153.10, Jcr4S08249.20, Jcr4U29439.10, Jcr4S03337.10, Jcr4S10509.10, Jcr4S14966.10,
Jcr4S06025.30, Jcr4S12876.10, Jcr4S13738.20, Jcr4U34386.10, Jcr4S01283.30, Jcr4U35091.10, Jcr4S02539.80, Jcr4S26244.10, Jcr4S00232.180, Jcr4S01431.30, Jcr4S00472.140, Jcr4S26995.10, Jcr4S17021.10, Jcr4S01595.10, Jcr4S01808.30, Jcr4S01213.10, Jcr4S28280.10, Jcr4S03751.20, Jcr4S08321.20, Jcr4S04163.20, Jcr4S27328.10, Jcr4S12782.10, Jcr4U28864.10, Jcr4S05336.40, Jcr4S27197.10,
Jcr4S00456.10, Jcr4S06415.30, Jcr4U29019.10, Jcr4S04088.20, Jcr4S03520.30, Jcr4S05377.20, Jcr4S18651.10, Jcr4S00064.140, Jcr4S00458.70, Jcr4S05532.60, Jcr4U37814.10, Jcr4S05166.20, Jcr4S05283.50, Jcr4S01034.20, Jcr4S10516.10, Jcr4U36063.10, Jcr4S00497.50, Jcr4S08307.10, Jcr4S06221.20, Jcr4S03116.10, Jcr4S03308.20, Jcr4S02350.30, Jcr4U28917.30, Jcr4S06146.50, Jcr4S03172.30,
Jcr4S17173.10, Jcr4S05481.40, Jcr4S00259.100, Jcr4S11042.30, Jcr4S12756.10, Jcr4S07155.40, Jcr4S03003.20, Jcr4S06103.10, Jcr4S09175.20, Jcr4S03357.20, Jcr4S12852.10, Jcr4U28881.20, Jcr4S01045.70, Jcr4S00277.30, Jcr4S00591.130, Jcr4S00207.10, Jcr4S20286.30, Jcr4U31169.10, Jcr4S00104.10, Jcr4S09098.20, Jcr4S28268.10, Jcr4S12875.10, Jcr4S02069.20, Jcr4S00306.30, Jcr4S00042.160,
Jcr4S02954.20, Jcr4S03535.30, Jcr4S04804.50, Jcr4U34845.10, Jcr4S07515.10, Jcr4S06639.30, Jcr4S09315.30, Jcr4S05579.40, Jcr4S00164.10, Jcr4S00945.10, Jcr4S09721.20, Jcr4S23844.10, Jcr4S05721.10, Jcr4S01114.20, Jcr4S18629.10, Jcr4S11449.10, Jcr4S00129.60, Jcr4S16470.20, Jcr4S02426.30, Jcr4S13395.10, Jcr4S09632.20, Jcr4U31974.10, Jcr4S01518.30, Jcr4U32014.10, Jcr4S09346.30,
Jcr4S00262.90, Jcr4S13140.10, Jcr4S20308.10, Jcr4S13051.20, Jcr4S00102.110, Jcr4U36036.10, Jcr4S16763.10, Jcr4S12990.10, Jcr4S00247.130, Jcr4S09098.30, Jcr4S20098.30, Jcr4S10773.10, Jcr4S00481.70, Jcr4S21275.30, Jcr4S01977.30, Jcr4S00872.20, Jcr4S10290.20, Jcr4S01483.20, Jcr4S01359.10, Jcr4S08037.20, Jcr4S02186.10, Jcr4S26568.20, Jcr4S16726.30, Jcr4S01687.30, Jcr4S21151.20,
Jcr4S02734.70, Jcr4S19724.10, Jcr4S26565.30, Jcr4U33491.10, Jcr4S06258.60, Jcr4S20015.20, Jcr4S21963.10, Jcr4S08218.20, Jcr4S03986.20, Jcr4S00541.100, Jcr4S00269.20, Jcr4S01346.30, Jcr4S05273.30, Jcr4S00031.140, Jcr4S16791.30, Jcr4S01317.60, Jcr4S01842.10, Jcr4S25527.10, Jcr4S00788.90, Jcr4S02275.20, Jcr4U29880.20, Jcr4S02764.10, Jcr4S06175.30, Jcr4S14420.30, Jcr4S13905.40,
Jcr4U29195.20, Jcr4S04215.50, Jcr4S00218.140, Jcr4S06094.20, Jcr4S00717.40, Jcr4S16566.20, Jcr4U31564.10, Jcr4S18452.10, Jcr4S08552.30, Jcr4S09960.20, Jcr4S00106.140, Jcr4S00505.10, Jcr4S03658.20, Jcr4S01288.20, Jcr4U29398.10, Jcr4S17047.20, Jcr4S02571.30, Jcr4S03971.40, Jcr4S04191.10, Jcr4S00868.20, Jcr4S20667.10, Jcr4S00628.110, Jcr4S03870.30, Jcr4S08805.20, Jcr4S05270.20,
Jcr4S28032.10, Jcr4S00137.90, Jcr4S00233.70, Jcr4S26555.20, Jcr4S21358.30, Jcr4S01164.50, Jcr4S00543.40, Jcr4U32520.10, Jcr4S04255.50, Jcr4S04209.10, Jcr4S00002.140, Jcr4S05376.30, Jcr4U29550.10, Jcr4S02445.40, Jcr4S01099.20, Jcr4S07111.40, Jcr4S00674.90, Jcr4S03363.20, Jcr4S01728.10, Jcr4S13850.30, Jcr4S16836.10, Jcr4S19425.10, Jcr4U30981.10, Jcr4S28665.40, Jcr4S05186.10,
Jcr4U30521.10, Jcr4S07625.20, Jcr4S04722.20, Jcr4S01406.50, Jcr4S00215.110, Jcr4U34740.10, Jcr4S27776.10, Jcr4S07887.60, Jcr4S03023.20, Jcr4S23583.10, Jcr4S17857.10, Jcr4S13545.20, Jcr4S03019.30, Jcr4S27965.20, Jcr4S26904.10, Jcr4S20310.10, Jcr4S07765.10, Jcr4S00578.30, Jcr4S02315.30, Jcr4S00170.160, Jcr4S00474.30, Jcr4S06130.20, Jcr4S15496.20, Jcr4S14768.10, Jcr4S18407.10,
Jcr4S03493.70, Jcr4S16460.10, Jcr4S01779.10, Jcr4S00610.140, Jcr4S09723.30, Jcr4S09658.10, Jcr4S04311.20, Jcr4S25925.10, Jcr4S02319.30, Jcr4S23215.10, Jcr4S02700.10, Jcr4S03719.30, Jcr4S09496.40, Jcr4S05592.10, Jcr4S08052.40, Jcr4S01590.80, Jcr4S20078.10, Jcr4S00609.100, Jcr4S13694.20, Jcr4S27146.20, Jcr4U31135.10, Jcr4S08703.10, Jcr4S02887.20, Jcr4S14729.20, Jcr4S03746.70,
Jcr4S21119.10, Jcr4S00893.50, Jcr4S02539.10, Jcr4S24338.20, Jcr4S00357.30, Jcr4S10803.10, Jcr4S20525.10, Jcr4S03562.10, Jcr4S04006.20, Jcr4S13876.10, Jcr4S00628.120, Jcr4S10446.10, Jcr4S00008.330, Jcr4S00661.40, Jcr4S04944.20, Jcr4S24935.10, Jcr4S28398.10, Jcr4S08504.10, Jcr4S02039.40, Jcr4S03608.10, Jcr4S01220.20, Jcr4S16055.10, Jcr4S00716.10, Jcr4S15807.40, Jcr4S08523.10,
Jcr4S19702.10, Jcr4S03925.30, Jcr4S00003.430, Jcr4S01627.60, Jcr4S10703.10, Jcr4S00409.60, Jcr4S26716.20, Jcr4S07636.20, Jcr4S01316.10, Jcr4S23559.10, Jcr4S15889.20, Jcr4S03019.60, Jcr4S00494.50, Jcr4S00664.60, Jcr4S00543.160, Jcr4U38630.10, Jcr4S00844.30, Jcr4S17027.50, Jcr4S08087.20, Jcr4S12723.10, Jcr4S01823.30, Jcr4U29117.10, Jcr4S01056.20, Jcr4S03233.40, Jcr4U34570.10,
Jcr4S28367.20, Jcr4S02476.10, Jcr4U38566.10, Jcr4S13235.10, Jcr4S04450.40, Jcr4S01070.40, Jcr4S12339.20, Jcr4S08411.10, Jcr4S11589.10, Jcr4S16908.20, Jcr4S18677.10, Jcr4S21583.10, Jcr4S26686.20, Jcr4S09352.40, Jcr4S26810.30, Jcr4S07321.20, Jcr4S07331.60, Jcr4S26214.20, Jcr4S03953.10, Jcr4S04991.20, Jcr4S13362.10, Jcr4S05543.10, Jcr4S26439.10, Jcr4U31288.10, Jcr4S04479.20,
Jcr4U31363.10, Jcr4S08097.20, Jcr4S03491.20, Jcr4S20134.30, Jcr4U32243.10, Jcr4S26060.10, Jcr4S12260.10, Jcr4S04079.60, Jcr4U29344.10, Jcr4S08110.30, Jcr4S00005.300, Jcr4S08936.10, Jcr4U29709.10, Jcr4U30174.10, Jcr4S09686.50, Jcr4S01312.40, Jcr4S09313.10, Jcr4S07738.10, Jcr4S00171.110, Jcr4S16992.10, Jcr4S03629.40, Jcr4S03396.40, Jcr4S16109.20, Jcr4S13591.10, Jcr4U29489.20,
Jcr4S03406.60, Jcr4S03522.10, Jcr4S03023.30, Jcr4S16879.10, Jcr4S00067.30, Jcr4S20142.30, Jcr4S03806.10, Jcr4S07720.20, Jcr4S00720.60, Jcr4U30127.10, Jcr4S21263.20, Jcr4S07677.10, Jcr4S00782.30, Jcr4U34588.10, Jcr4S00126.60, Jcr4S15944.10, Jcr4S00153.70, Jcr4S01156.20, Jcr4S03023.40, Jcr4S16878.20, Jcr4S03388.70, Jcr4S16945.10, Jcr4S19969.20, Jcr4S00151.20, Jcr4S11149.20,
Jcr4S17606.20, Jcr4S13850.10, Jcr4S00007.90, Jcr4S00398.100, Jcr4S00379.120, Jcr4S14272.10, Jcr4S01937.10, Jcr4S28570.10, Jcr4S10670.10, Jcr4U31212.10, Jcr4U32664.10, Jcr4S00916.90, Jcr4S04380.10, Jcr4S09873.30, Jcr4S00279.120, Jcr4S02190.70, Jcr4S16026.20, Jcr4S09032.20, Jcr4S12999.20, Jcr4S00717.30, Jcr4S23694.10, Jcr4S09772.10, Jcr4S07212.30, Jcr4S00546.20, Jcr4S00522.10,
Jcr4S04234.20, Jcr4S25791.20, Jcr4S03262.20, Jcr4S07265.20, Jcr4U30573.10, Jcr4S00673.30, Jcr4S03126.10, Jcr4S10546.10, Jcr4S01017.70, Jcr4S27876.30, Jcr4S08546.20, Jcr4S16387.20, Jcr4S16247.30, Jcr4S00435.80, Jcr4S08578.20, Jcr4S18400.10, Jcr4S20172.10, Jcr4S28527.10, Jcr4S20737.60, Jcr4S27116.20, Jcr4S02840.40, Jcr4S01709.30, Jcr4S06019.10, Jcr4S15637.20, Jcr4S02382.30,
Jcr4S21324.20, Jcr4S00660.50, Jcr4U28797.10, Jcr4S13131.10, Jcr4S15212.20, Jcr4S28561.10, Jcr4S00003.60, Jcr4S20636.30, Jcr4S16199.10, Jcr4S00725.60, Jcr4S09279.30, Jcr4S06334.10, Jcr4S08015.10, Jcr4S21911.10, Jcr4S01479.20, Jcr4S05221.30, Jcr4S01416.50, Jcr4S02502.40, Jcr4S00079.120, Jcr4S00021.330, Jcr4S16838.10, Jcr4S01676.50, Jcr4S00002.340, Jcr4S07630.10, Jcr4S05879.10,
Jcr4S01502.10, Jcr4U36679.10, Jcr4S00158.80, Jcr4U29105.10, Jcr4S28636.10, Jcr4S21407.10, Jcr4S00004.220, Jcr4S21315.10, Jcr4S07379.20, Jcr4S02887.10, Jcr4S00649.30, Jcr4U31611.20, Jcr4S05343.10, Jcr4U30318.10, Jcr4S27331.10, Jcr4S03025.20, Jcr4U29213.20, Jcr4S22672.10, Jcr4S00717.20, Jcr4S04316.10, Jcr4S00074.70, Jcr4S16615.60, Jcr4S02703.10, Jcr4S06921.30, Jcr4S01554.80,
Jcr4S01164.60, Jcr4S01794.20, Jcr4S04101.20, Jcr4S03575.10, Jcr4S04754.30, Jcr4S13815.30, Jcr4S04946.20, Jcr4S27815.10, Jcr4S26978.10, Jcr4S07908.10, Jcr4S00367.50, Jcr4U37401.20, Jcr4S19683.10, Jcr4S07152.20, Jcr4U30318.20, Jcr4S00020.10, Jcr4S08738.10, Jcr4S02244.10, Jcr4S00263.40, Jcr4S00150.190, Jcr4S26468.10, Jcr4U34320.10, Jcr4S04230.60, Jcr4S05662.40, Jcr4U33352.10,
Jcr4S20278.10, Jcr4S00173.60, Jcr4S16088.10, Jcr4S27709.10, Jcr4S09414.10, Jcr4S03665.50, Jcr4S07572.20, Jcr4S00335.90, Jcr4S05805.20, Jcr4S00102.100, Jcr4S05619.20, Jcr4S06491.40, Jcr4S24442.10, Jcr4S11630.10, Jcr4S02848.30, Jcr4S00622.110, Jcr4S00177.50, Jcr4S02308.90, Jcr4S00161.20, Jcr4S01100.20, Jcr4S00491.70, Jcr4S06631.10, Jcr4S06703.50, Jcr4S26443.20, Jcr4S16348.10,
Jcr4S27020.10, Jcr4S26913.20, Jcr4S16313.10, Jcr4S16863.20, Jcr4S00537.60, Jcr4S00377.60, Jcr4S07985.50, Jcr4S09686.10, Jcr4S05784.30, Jcr4S28424.10, Jcr4S28536.30, Jcr4S20583.20, Jcr4S02734.60, Jcr4S03390.20, Jcr4S28564.30, Jcr4S04511.30, Jcr4S00199.110, Jcr4S23525.10, Jcr4S00269.30, Jcr4S07985.40, Jcr4S00344.20, Jcr4S26786.30, Jcr4S02143.20, Jcr4S00198.30, Jcr4S00969.30,
Jcr4S11872.10, Jcr4U28991.20, Jcr4S25809.10, Jcr4S00028.40, Jcr4S00771.30, Jcr4S13058.40, Jcr4S01485.10, Jcr4S00063.200, Jcr4S00198.60, Jcr4S07682.50, Jcr4S17355.10, Jcr4S10605.10, Jcr4S00226.160, Jcr4S00227.100, Jcr4S02937.30, Jcr4S00349.50, Jcr4S00149.30, Jcr4S06794.10, Jcr4S00197.130, Jcr4S03850.30, Jcr4S16294.30, Jcr4S00100.220, Jcr4S05086.20, Jcr4S13882.20, Jcr4S17027.10,
Jcr4S01849.10, Jcr4S05147.20, Jcr4S13873.10, Jcr4S07358.40, Jcr4U32044.10, Jcr4S01850.20, Jcr4S11048.20, Jcr4U37045.10, Jcr4S27794.20, Jcr4S07999.10, Jcr4S03847.60, Jcr4U28928.10, Jcr4S21576.30, Jcr4S14422.30, Jcr4U37236.10, Jcr4S26812.10, Jcr4U32128.20, Jcr4S00094.130, Jcr4S06898.80, Jcr4S08165.20, Jcr4U29062.10, Jcr4S00386.60, Jcr4S05943.60, Jcr4S13079.10, Jcr4S01230.30,
Jcr4S00128.40, Jcr4S07402.10, Jcr4U28840.10, Jcr4S08234.10, Jcr4S02765.10, Jcr4S02733.20, Jcr4U30532.20, Jcr4S28413.10, Jcr4S19688.20, Jcr4U29295.10, Jcr4S03384.70, Jcr4U35651.20, Jcr4S04739.30, Jcr4S26855.10, Jcr4S03476.30, Jcr4S01221.60, Jcr4S21207.10, Jcr4S03499.50, Jcr4S09855.10, Jcr4S06028.10, Jcr4S05035.20, Jcr4S17812.10, Jcr4S18581.10, Jcr4S02243.10, Jcr4S00206.70,
Jcr4S03332.20, Jcr4S19776.10, Jcr4S00211.100, Jcr4U29918.10, Jcr4S01758.50, Jcr4S11255.10, Jcr4U31858.10, Jcr4S21515.10, Jcr4S08728.20, Jcr4S00051.150, Jcr4S05032.20, Jcr4S05205.10, Jcr4S08327.40, Jcr4U31062.20, Jcr4S20629.10, Jcr4S01796.20, Jcr4U29883.40, Jcr4S05501.20, Jcr4S20743.10, Jcr4S00528.30, Jcr4S26043.10, Jcr4S00114.100, Jcr4S00348.50, Jcr4U30500.10, Jcr4S10926.20,
Jcr4S14324.20, Jcr4S26831.10, Jcr4S00043.120, Jcr4S00387.180, Jcr4S01493.20, Jcr4S11659.20, Jcr4U33553.10, Jcr4S02270.10, Jcr4S02470.20, Jcr4S21222.20, Jcr4S26396.10, Jcr4S02867.50, Jcr4S12780.10, Jcr4S00208.160, Jcr4S07277.20, Jcr4S03036.10, Jcr4S20978.10, Jcr4S09700.10, Jcr4U33513.10, Jcr4U34791.10, Jcr4S03879.10, Jcr4S25172.10, Jcr4S26164.10, Jcr4S06147.10, Jcr4S05866.20,
Jcr4S09348.50, Jcr4S28564.20, Jcr4S06475.20, Jcr4U28823.10, Jcr4S08546.10, Jcr4S16560.30, Jcr4S13767.50, Jcr4S01273.20, Jcr4S02858.10, Jcr4S06827.10, Jcr4S03438.30, Jcr4S07691.20, Jcr4S25481.10, Jcr4S01231.30, Jcr4S01590.110, Jcr4S01714.20, Jcr4S04257.30, Jcr4S26894.20, Jcr4S05699.10, Jcr4S01990.30, Jcr4S07478.20, Jcr4S05422.30, Jcr4S10715.20, Jcr4S00858.70, Jcr4S01945.20,
Jcr4S06639.20, Jcr4S02206.50, Jcr4S13657.10, Jcr4S19076.20, Jcr4S01880.30, Jcr4S04684.10, Jcr4S09420.10, Jcr4S00872.40, Jcr4S15619.10, Jcr4S08655.20, Jcr4S00256.20, Jcr4S07191.20, Jcr4S09549.10, Jcr4S27048.10, Jcr4S07331.50, Jcr4S11847.30, Jcr4S20632.10, Jcr4S00468.140, Jcr4S05441.10, Jcr4S01392.20, Jcr4S24198.10, Jcr4S16387.30, Jcr4S15232.20, Jcr4S02269.10, Jcr4S28015.20,
Jcr4S21392.10, Jcr4S02534.20, Jcr4S25951.20, Jcr4U31082.40, Jcr4S07060.20, Jcr4S16231.10, Jcr4S09068.40, Jcr4U28958.10, Jcr4S08598.10, Jcr4S03547.20, Jcr4S07022.10, Jcr4S09717.30, Jcr4S03147.20, Jcr4S00398.40, Jcr4S11821.10, Jcr4S13171.20, Jcr4U30876.10, Jcr4S09659.30, Jcr4S02291.40, Jcr4S06128.20, Jcr4S08284.10, Jcr4S27364.10, Jcr4S02275.50, Jcr4S00008.90, Jcr4S25652.10,
Jcr4S00364.70, Jcr4S02780.10, Jcr4U31398.20, Jcr4S03021.10, Jcr4S02371.40, Jcr4S02532.60, Jcr4S07122.20, Jcr4U33530.10, Jcr4S14582.10, Jcr4S02592.50, Jcr4S03646.30, Jcr4S00232.40, Jcr4S11461.20, Jcr4S03432.20, Jcr4S06379.20, Jcr4S10002.10, Jcr4U32356.10, Jcr4U30967.10, Jcr4S05316.30, Jcr4S00788.80, Jcr4S00947.10, Jcr4S05071.10, Jcr4S00615.100, Jcr4S01651.10, Jcr4S20903.10

Regulon: Jcr4S05308.30 targets
